# Glycerolipid metabolism - Clostridium sp. AWRP
KEGG pathway clos00561
Organism: Clostridium sp. AWRP (Prokaryotes > Bacteria > Clostridia > Clostridium)
The steps and any description are KEGG's general ones. This genome's genes are matched to them by orthology.
Class: Metabolism > Lipid metabolism

## Reactions
- 1-Acyl-sn-glycerol 3-phosphate => Phosphatidate. Phosphatidate + CoA <=> 1-Acyl-sn-glycerol 3-phosphate + Acyl-CoA (R02241, EC 2.3.1.51). Catalysed by 1-acyl-sn-glycerol-3-phosphate acyltransferase: DMR38_03145, DMR38_19585.
- 1,2-Diacyl-sn-glycerol => Phosphatidate. ATP + 1,2-Diacyl-sn-glycerol <=> ADP + Phosphatidate (R02240, EC 2.7.1.107). Catalysed by diacylglycerol kinase (ATP): DMR38_03860.
- 1,2-Diacyl-sn-glycerol => 3-D-Glucosyl-1,2-diacylglycerol. UDP-glucose + 1,2-Diacyl-sn-glycerol <=> UDP + 3-D-Glucosyl-1,2-diacylglycerol (R02689, EC 2.4.1.315). Catalysed by processive 1,2-diacylglycerol beta-glucosyltransferase: DMR38_00975.
- 3-D-Glucosyl-1,2-diacylglycerol => Diglucosyldiacylglycerol. 3-D-Glucosyl-1,2-diacylglycerol + UDP-glucose <=> Diglucosyldiacylglycerol + UDP (R04377, EC 2.4.1.315). Catalysed by processive 1,2-diacylglycerol beta-glucosyltransferase: DMR38_00975.
- Diglucosyldiacylglycerol => Glycerophosphoglycoglycerolipid. Phosphatidylglycerol + Diglucosyldiacylglycerol <=> 1,2-Diacyl-sn-glycerol + Glycerophosphoglycoglycerolipid (R05081, EC 2.7.8.20). Catalysed by lipoteichoic acid synthase: DMR38_04150, DMR38_12965.
- 1,2-Diacyl-sn-glycerol => 1,2-Diacyl-3-alpha-D-glucosyl-sn-glycerol. UDP-glucose + 1,2-Diacyl-sn-glycerol <=> UDP + 1,2-Diacyl-3-alpha-D-glucosyl-sn-glycerol (R10850, EC 2.4.1.337). Catalysed by 1,2-diacylglycerol 3-alpha-glucosyltransferase: DMR38_10030.
- alpha-Kojibiosyldiacylglycerol => Glycerophosphoglycoglycerolipid. Phosphatidylglycerol + alpha-Kojibiosyldiacylglycerol <=> 1,2-Diacyl-sn-glycerol + Glycerophosphoglycoglycerolipid (R10849, EC 2.7.8.20). Catalysed by lipoteichoic acid synthase: DMR38_04150, DMR38_12965.
- Glycerol <=> Glycerone. Glycerol + NAD+ <=> Glycerone + NADH + H+ (R01034, EC 1.1.1.6). Catalysed by glycerol dehydrogenase: DMR38_13750, DMR38_14325.
- D-Glycerate => 2-Phospho-D-glycerate. D-Glycerate + ATP <=> 2-Phospho-D-glycerate + ADP (R08572, EC 2.7.1.165). Catalysed by glycerate 2-kinase: DMR38_14295.
- Acyl-[acyl-carrier protein] => Acyl phosphate. Acyl-[acyl-carrier protein] + Orthophosphate <=> Acyl phosphate + Acyl-carrier protein (R12240, EC 2.3.1.274). Catalysed by phosphate acyltransferase: plsX (DMR38_06470).
